# Pentose and glucuronate interconversions - Xiashengella succiniciproducens
KEGG pathway alkq00040
Organism: Xiashengella succiniciproducens (Prokaryotes > Bacteria > Bacteroidota > Xiashengella)
Derived from the reference map by orthology, which does not show that the pathway is active here.
Class: Metabolism > Carbohydrate metabolism

Reactions
  UDP-glucose <=> UDP-glucuronate. UDP-glucose + H2O + 2 NAD+ <=> UDP-glucuronate + 2 NADH + 2 H+ (R00286, EC 1.1.1.22). Catalysed by UDPglucose 6-dehydrogenase: M9189_12330.
  beta-D-Glucuronoside => D-Glucuronate. H2O + beta-D-Glucuronoside <=> D-Glucuronate + Alcohol (R01478, EC 3.2.1.31). Catalysed by beta-glucuronidase: M9189_02520.
  D-Xylulose <=> D-Xylulose 5-phosphate. ATP + D-Xylulose <=> ADP + D-Xylulose 5-phosphate (R01639, EC 2.7.1.17). Catalysed by xylulokinase: M9189_04305.
  D-Glucuronate <=> D-Fructuronate (R01482, EC 5.3.1.12). Catalysed by glucuronate isomerase: uxaC (M9189_09975).
  D-Mannonate <=> 2-Dehydro-3-deoxy-D-gluconate. D-Mannonate <=> 2-Dehydro-3-deoxy-D-gluconate + H2O (R05606, EC 4.2.1.8). Catalysed by mannonate dehydratase: uxuA (M9189_01155).
  D-Galacturonate <=> D-Tagaturonate (R01983, EC 5.3.1.12). Catalysed by glucuronate isomerase: uxaC.
  D-Xylose <=> D-Xylulose (R01432, EC 5.3.1.5). Catalysed by xylose isomerase: xylA (M9189_04310).
  D-Ribulose 5-phosphate <=> D-Xylulose 5-phosphate (R01529, EC 5.1.3.1). Catalysed by ribulose-phosphate 3-epimerase: rpe (M9189_09280).
  D-Ribulose <=> D-Ribulose 5-phosphate. ATP + D-Ribulose <=> ADP + D-Ribulose 5-phosphate (R01526, EC 2.7.1.16). Catalysed by L-ribulokinase: M9189_01530.
  L-Arabinose <=> L-Ribulose (R01761, EC 5.3.1.4). Catalysed by L-arabinose isomerase: araA (M9189_01515).
  L-Ribulose <=> L-Ribulose 5-phosphate. ATP + L-Ribulose <=> ADP + L-Ribulose 5-phosphate (R02439, EC 2.7.1.16). Catalysed by L-ribulokinase: M9189_01530.
  L-Ribulose 5-phosphate <=> D-Xylulose 5-phosphate (R05850, EC 5.1.3.4). Catalysed by L-ribulose-5-phosphate 4-epimerase: M9189_01525.
